Hydrogen sulfide biosynthesis in Marinomonas profundi

Class: Sulfur metabolism. Proteins placed by automatic annotation (unreviewed entries).

Sub-pathway: sulfite from sulfate
Step 1 of 3: sulfate adenylyltransferase (EC 2.7.7.4). Genes: cysN (HGG82_01790, A0A847QZK5), cysD (HGG82_01785, A0A847R638)
  sulfate + ATP + H(+) = adenosine 5'-phosphosulfate + diphosphate [RHEA:18133]
